TRNA-queuosine biosynthesis in Flavipsychrobacter stenotrophus

Class: tRNA modification. Proteins placed by automatic annotation (unreviewed entries).

Member: tRNA-guanosine(34) preQ1 transglycosylase (EC 2.4.2.29). Genes: tgt (CJD36_002635, A0A2S7T0D4)
  7-aminomethyl-7-carbaguanine + guanosine(34) in tRNA = 7-aminomethyl-7-carbaguanosine(34) in tRNA + guanine [RHEA:24104]
Member: S-adenosylmethionine:tRNA ribosyltransferase-isomerase (EC 2.4.99.17). Genes: queA (CJD36_007455, A0A2S7SXH1), queA (CJD36_000485, A0A2S7SZ93)
  7-aminomethyl-7-carbaguanosine(34) in tRNA + S-adenosyl-L-methionine = epoxyqueuosine(34) in tRNA + adenine + L-methionine + 2 H(+) [RHEA:32155]
Member: epoxyqueuosine reductase (EC 1.17.99.6). Genes: queG (CJD36_013515, A0A2S7SVL7)
  epoxyqueuosine(34) in tRNA + AH2 = queuosine(34) in tRNA + A + H2O [RHEA:32159]
